Fatty acid biosynthesis - Populus alba (white poplar)
KEGG pathway palz00061
Organism: Populus alba (white poplar) (Eukaryotes > Plants > Eudicots > Willow family)
Projected from a reference pathway through KEGG orthologs, so not all of it need apply to this organism.
Class: Metabolism > Lipid metabolism

## Fatty acid biosynthesis, elongation (module M00083, complete in this genome)
1) Acetyl-[acyl-carrier protein] + Malonyl-[acyl-carrier protein] => Acetoacetyl-[acp]. Acetyl-[acyl-carrier protein] + Malonyl-[acyl-carrier protein] <=> Acetoacetyl-[acp] + CO2 + Acyl-carrier protein (R04355, EC 2.3.1.179). Catalysed by 3-oxoacyl-[acyl-carrier-protein] synthase II: 118034278, 118048110, 118050819, 118054779, 118056696, 118057673.
2) Acetoacetyl-[acp] <=> (3R)-3-Hydroxybutanoyl-[acyl-carrier protein]. (3R)-3-Hydroxybutanoyl-[acyl-carrier protein] + NADP+ <=> Acetoacetyl-[acp] + NADPH + H+ (R04533, EC 1.1.1.100). Catalysed by 3-oxoacyl-[acyl-carrier protein] reductase: 118036411, 118036413, 118048816, 118053425, 118056729.
3) (3R)-3-Hydroxybutanoyl-[acyl-carrier protein] <=> But-2-enoyl-[acyl-carrier protein]. (3R)-3-Hydroxybutanoyl-[acyl-carrier protein] <=> But-2-enoyl-[acyl-carrier protein] + H2O (R04428, EC 4.2.1.59). Catalysed by 3-hydroxyacyl-[acyl-carrier-protein] dehydratase: 118046076.
4) But-2-enoyl-[acyl-carrier protein] <=> Butyryl-[acp]. Butyryl-[acp] + NAD+ <=> But-2-enoyl-[acyl-carrier protein] + NADH + H+ (R04429, EC 1.3.1.9). Catalysed by enoyl-[acyl-carrier protein] reductase I: 118031973, 118049800, 118052361. Alternatively: Butyryl-[acp] + NADP+ <=> But-2-enoyl-[acyl-carrier protein] + NADPH + H+ (R04430, EC 1.3.1.10, 1.3.1.-). Catalysed by enoyl-[acyl-carrier protein] reductase I: 118031973, 118049800, 118052361; mitochondrial enoyl-[acyl-carrier protein] reductase / trans-2-enoyl-CoA reductase: 118045651.
5) Butyryl-[acp] + Malonyl-[acyl-carrier protein] => 3-Oxohexanoyl-[acp]. Butyryl-[acp] + Malonyl-[acyl-carrier protein] <=> 3-Oxohexanoyl-[acp] + CO2 + Acyl-carrier protein (R04952, EC 2.3.1.179). Catalysed by 3-oxoacyl-[acyl-carrier-protein] synthase II: 118034278, 118048110, 118050819, 118054779, 118056696, 118057673.
6) 3-Oxohexanoyl-[acp] <=> (3R)-3-Hydroxyhexanoyl-[acyl-carrier protein]. (3R)-3-Hydroxyhexanoyl-[acyl-carrier protein] + NADP+ <=> 3-Oxohexanoyl-[acp] + NADPH + H+ (R04953, EC 1.1.1.100). Catalysed by 3-oxoacyl-[acyl-carrier protein] reductase: 118036411, 118036413, 118048816, 118053425, 118056729.
7) (3R)-3-Hydroxyhexanoyl-[acyl-carrier protein] <=> trans-Hex-2-enoyl-[acp]. (3R)-3-Hydroxyhexanoyl-[acyl-carrier protein] <=> trans-Hex-2-enoyl-[acp] + H2O (R04954, EC 4.2.1.59). Catalysed by 3-hydroxyacyl-[acyl-carrier-protein] dehydratase: 118046076.
8) trans-Hex-2-enoyl-[acp] <=> Hexanoyl-[acp]. Hexanoyl-[acp] + NAD+ <=> trans-Hex-2-enoyl-[acp] + NADH + H+ (R04955, EC 1.3.1.9). Catalysed by enoyl-[acyl-carrier protein] reductase I: 118031973, 118049800, 118052361. Alternatively: Hexanoyl-[acp] + NADP+ <=> trans-Hex-2-enoyl-[acp] + NADPH + H+ (R04956, EC 1.3.1.10, 1.3.1.-). Catalysed by enoyl-[acyl-carrier protein] reductase I: 118031973, 118049800, 118052361; mitochondrial enoyl-[acyl-carrier protein] reductase / trans-2-enoyl-CoA reductase: 118045651.
9) Hexanoyl-[acp] + Malonyl-[acyl-carrier protein] => 3-Oxooctanoyl-[acp]. Hexanoyl-[acp] + Malonyl-[acyl-carrier protein] <=> 3-Oxooctanoyl-[acp] + CO2 + Acyl-carrier protein (R04957, EC 2.3.1.179). Catalysed by 3-oxoacyl-[acyl-carrier-protein] synthase II: 118034278, 118048110, 118050819, 118054779, 118056696, 118057673.
10) 3-Oxooctanoyl-[acp] <=> (3R)-3-Hydroxyoctanoyl-[acyl-carrier protein]. (3R)-3-Hydroxyoctanoyl-[acyl-carrier protein] + NADP+ <=> 3-Oxooctanoyl-[acp] + NADPH + H+ (R04536, EC 1.1.1.100). Catalysed by 3-oxoacyl-[acyl-carrier protein] reductase: 118036411, 118036413, 118048816, 118053425, 118056729.
11) (3R)-3-Hydroxyoctanoyl-[acyl-carrier protein] <=> trans-Oct-2-enoyl-[acp]. (3R)-3-Hydroxyoctanoyl-[acyl-carrier protein] <=> trans-Oct-2-enoyl-[acp] + H2O (R04537, EC 4.2.1.59). Catalysed by 3-hydroxyacyl-[acyl-carrier-protein] dehydratase: 118046076.
12) trans-Oct-2-enoyl-[acp] <=> Octanoyl-[acp]. Octanoyl-[acp] + NAD+ <=> trans-Oct-2-enoyl-[acp] + NADH + H+ (R04958, EC 1.3.1.9). Catalysed by enoyl-[acyl-carrier protein] reductase I: 118031973, 118049800, 118052361. Alternatively: Octanoyl-[acp] + NADP+ <=> trans-Oct-2-enoyl-[acp] + NADPH + H+ (R04959, EC 1.3.1.10, 1.3.1.-). Catalysed by enoyl-[acyl-carrier protein] reductase I: 118031973, 118049800, 118052361; mitochondrial enoyl-[acyl-carrier protein] reductase / trans-2-enoyl-CoA reductase: 118045651.
13) Octanoyl-[acp] + Malonyl-[acyl-carrier protein] => 3-Oxodecanoyl-[acp]. Octanoyl-[acp] + Malonyl-[acyl-carrier protein] <=> 3-Oxodecanoyl-[acp] + CO2 + Acyl-carrier protein (R04960, EC 2.3.1.179). Catalysed by 3-oxoacyl-[acyl-carrier-protein] synthase II: 118034278, 118048110, 118050819, 118054779, 118056696, 118057673.
14) 3-Oxodecanoyl-[acp] <=> (3R)-3-Hydroxydecanoyl-[acyl-carrier protein]. (3R)-3-Hydroxydecanoyl-[acyl-carrier protein] + NADP+ <=> 3-Oxodecanoyl-[acp] + NADPH (R04534, EC 1.1.1.100). Catalysed by 3-oxoacyl-[acyl-carrier protein] reductase: 118036411, 118036413, 118048816, 118053425, 118056729.
15) (3R)-3-Hydroxydecanoyl-[acyl-carrier protein] <=> trans-Dec-2-enoyl-[acp]. (3R)-3-Hydroxydecanoyl-[acyl-carrier protein] <=> trans-Dec-2-enoyl-[acp] + H2O (R04535, EC 4.2.1.59). Catalysed by 3-hydroxyacyl-[acyl-carrier-protein] dehydratase: 118046076.
16) trans-Dec-2-enoyl-[acp] <=> Decanoyl-[acp]. Decanoyl-[acp] + NAD+ <=> trans-Dec-2-enoyl-[acp] + NADH + H+ (R04961, EC 1.3.1.9). Catalysed by enoyl-[acyl-carrier protein] reductase I: 118031973, 118049800, 118052361. Alternatively: Decanoyl-[acp] + NADP+ <=> trans-Dec-2-enoyl-[acp] + NADPH + H+ (R04962, EC 1.3.1.10, 1.3.1.-). Catalysed by enoyl-[acyl-carrier protein] reductase I: 118031973, 118049800, 118052361; mitochondrial enoyl-[acyl-carrier protein] reductase / trans-2-enoyl-CoA reductase: 118045651.
17) Decanoyl-[acp] + Malonyl-[acyl-carrier protein] => 3-Oxododecanoyl-[acp]. Decanoyl-[acp] + Malonyl-[acyl-carrier protein] <=> 3-Oxododecanoyl-[acp] + CO2 + Acyl-carrier protein (R04963, EC 2.3.1.179). Catalysed by 3-oxoacyl-[acyl-carrier-protein] synthase II: 118034278, 118048110, 118050819, 118054779, 118056696, 118057673.
18) 3-Oxododecanoyl-[acp] <=> (3R)-3-Hydroxydodecanoyl-[acyl-carrier protein]. (3R)-3-Hydroxydodecanoyl-[acyl-carrier protein] + NADP+ <=> 3-Oxododecanoyl-[acp] + NADPH + H+ (R04964, EC 1.1.1.100). Catalysed by 3-oxoacyl-[acyl-carrier protein] reductase: 118036411, 118036413, 118048816, 118053425, 118056729.
19) (3R)-3-Hydroxydodecanoyl-[acyl-carrier protein] <=> trans-Dodec-2-enoyl-[acp]. (3R)-3-Hydroxydodecanoyl-[acyl-carrier protein] <=> trans-Dodec-2-enoyl-[acp] + H2O (R04965, EC 4.2.1.59). Catalysed by 3-hydroxyacyl-[acyl-carrier-protein] dehydratase: 118046076.
20) trans-Dodec-2-enoyl-[acp] <=> Dodecanoyl-[acyl-carrier protein]. Dodecanoyl-[acyl-carrier protein] + NAD+ <=> trans-Dodec-2-enoyl-[acp] + NADH + H+ (R04724, EC 1.3.1.9). Catalysed by enoyl-[acyl-carrier protein] reductase I: 118031973, 118049800, 118052361. Alternatively: Dodecanoyl-[acyl-carrier protein] + NADP+ <=> trans-Dodec-2-enoyl-[acp] + NADPH + H+ (R04725, EC 1.3.1.10, 1.3.1.-). Catalysed by enoyl-[acyl-carrier protein] reductase I: 118031973, 118049800, 118052361; mitochondrial enoyl-[acyl-carrier protein] reductase / trans-2-enoyl-CoA reductase: 118045651.
21) Dodecanoyl-[acyl-carrier protein] + Malonyl-[acyl-carrier protein] => 3-Oxotetradecanoyl-[acp]. Dodecanoyl-[acyl-carrier protein] + Malonyl-[acyl-carrier protein] <=> 3-Oxotetradecanoyl-[acp] + CO2 + Acyl-carrier protein (R04726, EC 2.3.1.179). Catalysed by 3-oxoacyl-[acyl-carrier-protein] synthase II: 118034278, 118048110, 118050819, 118054779, 118056696, 118057673.
22) 3-Oxotetradecanoyl-[acp] <=> (3R)-3-Hydroxytetradecanoyl-[acyl-carrier protein]. (3R)-3-Hydroxytetradecanoyl-[acyl-carrier protein] + NADP+ <=> 3-Oxotetradecanoyl-[acp] + NADPH + H+ (R04566, EC 1.1.1.100). Catalysed by 3-oxoacyl-[acyl-carrier protein] reductase: 118036411, 118036413, 118048816, 118053425, 118056729.
23) (3R)-3-Hydroxytetradecanoyl-[acyl-carrier protein] <=> trans-Tetradec-2-enoyl-[acp]. (3R)-3-Hydroxytetradecanoyl-[acyl-carrier protein] <=> trans-Tetradec-2-enoyl-[acp] + H2O (R04568, EC 4.2.1.59). Catalysed by 3-hydroxyacyl-[acyl-carrier-protein] dehydratase: 118046076.
24) trans-Tetradec-2-enoyl-[acp] <=> Tetradecanoyl-[acp]. Tetradecanoyl-[acp] + NAD+ <=> trans-Tetradec-2-enoyl-[acp] + NADH + H+ (R04966, EC 1.3.1.9). Catalysed by enoyl-[acyl-carrier protein] reductase I: 118031973, 118049800, 118052361. Alternatively: Tetradecanoyl-[acp] + NADP+ <=> trans-Tetradec-2-enoyl-[acp] + NADPH + H+ (R04967, EC 1.3.1.10, 1.3.1.-). Catalysed by enoyl-[acyl-carrier protein] reductase I: 118031973, 118049800, 118052361; mitochondrial enoyl-[acyl-carrier protein] reductase / trans-2-enoyl-CoA reductase: 118045651.
25) Tetradecanoyl-[acp] + Malonyl-[acyl-carrier protein] => 3-Oxohexadecanoyl-[acp]. Tetradecanoyl-[acp] + Malonyl-[acyl-carrier protein] <=> 3-Oxohexadecanoyl-[acp] + CO2 + Acyl-carrier protein (R04968, EC 2.3.1.179). Catalysed by 3-oxoacyl-[acyl-carrier-protein] synthase II: 118034278, 118048110, 118050819, 118054779, 118056696, 118057673.
26) 3-Oxohexadecanoyl-[acp] <=> (3R)-3-Hydroxypalmitoyl-[acyl-carrier protein]. (3R)-3-Hydroxypalmitoyl-[acyl-carrier protein] + NADP+ <=> 3-Oxohexadecanoyl-[acp] + NADPH + H+ (R04543, EC 1.1.1.100). Catalysed by 3-oxoacyl-[acyl-carrier protein] reductase: 118036411, 118036413, 118048816, 118053425, 118056729.
27) (3R)-3-Hydroxypalmitoyl-[acyl-carrier protein] <=> trans-Hexadec-2-enoyl-[acp]. (3R)-3-Hydroxypalmitoyl-[acyl-carrier protein] <=> trans-Hexadec-2-enoyl-[acp] + H2O (R04544, EC 4.2.1.59). Catalysed by 3-hydroxyacyl-[acyl-carrier-protein] dehydratase: 118046076.
28) trans-Hexadec-2-enoyl-[acp] <=> Hexadecanoyl-[acp]. Hexadecanoyl-[acp] + NAD+ <=> trans-Hexadec-2-enoyl-[acp] + NADH + H+ (R04969, EC 1.3.1.9). Catalysed by enoyl-[acyl-carrier protein] reductase I: 118031973, 118049800, 118052361. Alternatively: Hexadecanoyl-[acp] + NADP+ <=> trans-Hexadec-2-enoyl-[acp] + NADPH + H+ (R04970, EC 1.3.1.10, 1.3.1.-). Catalysed by enoyl-[acyl-carrier protein] reductase I: 118031973, 118049800, 118052361; mitochondrial enoyl-[acyl-carrier protein] reductase / trans-2-enoyl-CoA reductase: 118045651.

## Fatty acid biosynthesis, initiation (module M00082, complete in this genome)
1) Acetyl-CoA <=> Malonyl-CoA. ATP + Acetyl-CoA + HCO3- <=> ADP + Orthophosphate + Malonyl-CoA (R00742, EC 6.4.1.2). Catalysed by acetyl-CoA carboxylase, biotin carboxylase subunit: 118033631, 118042636; acetyl-CoA carboxylase carboxyl transferase subunit alpha: 118037559, 118041682, 118048389; acetyl-CoA carboxylase carboxyl transferase subunit beta: 118042598, 118058061, accD (4178217); acetyl-CoA carboxylase biotin carboxyl carrier protein: 118028910, 118055073, 118060391; acetyl-CoA carboxylase / biotin carboxylase 1: 118029322, 118049152.
2) Malonyl-CoA => Malonyl-[acyl-carrier protein]. Malonyl-CoA + Acyl-carrier protein <=> CoA + Malonyl-[acyl-carrier protein] (R01626, EC 2.3.1.39). Catalysed by [acyl-carrier-protein] S-malonyltransferase: 118027616.
3) From the substrate of step 1: Acetyl-CoA => Acetyl-[acyl-carrier protein]. Reaction R01624. No gene is listed for this step.
4) Acetyl-[acyl-carrier protein] + Malonyl-[acyl-carrier protein] => Acetoacetyl-[acp]. Reaction R04355 (118034278, 118048110, 118050819, 118054779, 118056696, 118057673), as in step 1 of module M00083.
* Alternative to steps 3-4: Acetyl-CoA + Malonyl-[acyl-carrier protein] => Acetoacetyl-[acp]. Acetyl-CoA + Malonyl-[acyl-carrier protein] <=> Acetoacetyl-[acp] + CoA + CO2 (R10707, EC 2.3.1.180). Catalysed by 3-oxoacyl-[acyl-carrier-protein] synthase III: 118035990.

## Further reactions
* Hexadecanoic acid => Palmitoyl-CoA. ATP + Hexadecanoic acid + CoA <=> AMP + Palmitoyl-CoA + Diphosphate (R01280, EC 6.2.1.3). Catalysed by long-chain-fatty-acid---CoA ligase: 118029303, 118033652, 118034070, 118041076, 118043957, 118044196, 118046350, 118046895, 118048717, 118055196, 118058713, 118060787.
* Acyl-[acyl-carrier protein] + Malonyl-[acyl-carrier protein] => 3-Oxoacyl-[acyl-carrier protein]. Acyl-[acyl-carrier protein] + Malonyl-[acyl-carrier protein] <=> 3-Oxoacyl-[acyl-carrier protein] + CO2 + Acyl-carrier protein (R02768, EC 2.3.1.179). Catalysed by 3-oxoacyl-[acyl-carrier-protein] synthase II: 118034278, 118048110, 118050819, 118054779, 118056696, 118057673.
* 3-Oxoacyl-[acyl-carrier protein] <=> (3R)-3-Hydroxyacyl-[acyl-carrier protein]. (3R)-3-Hydroxyacyl-[acyl-carrier protein] + NADP+ <=> 3-Oxoacyl-[acyl-carrier protein] + NADPH + H+ (R02767, EC 1.1.1.100). Catalysed by 3-oxoacyl-[acyl-carrier protein] reductase: 118036411, 118036413, 118048816, 118053425, 118056729.
* (3R)-3-Hydroxyacyl-[acyl-carrier protein] <=> trans-2,3-Dehydroacyl-[acyl-carrier protein]. (3R)-3-Hydroxyacyl-[acyl-carrier protein] <=> trans-2,3-Dehydroacyl-[acyl-carrier protein] + H2O (R10208, EC 4.2.1.59). Catalysed by 3-hydroxyacyl-[acyl-carrier-protein] dehydratase: 118046076.
* trans-2,3-Dehydroacyl-[acyl-carrier protein] <=> Acyl-[acyl-carrier protein]. Acyl-[acyl-carrier protein] + NAD+ <=> trans-2,3-Dehydroacyl-[acyl-carrier protein] + NADH + H+ (R01403, EC 1.3.1.9). Catalysed by enoyl-[acyl-carrier protein] reductase I: 118031973, 118049800, 118052361.
* trans-2,3-Dehydroacyl-[acyl-carrier protein] <=> Acyl-[acyl-carrier protein]. Acyl-[acyl-carrier protein] + NADP+ <=> trans-2,3-Dehydroacyl-[acyl-carrier protein] + NADPH + H+ (R01404, EC 1.3.1.10, 1.3.1.-). Catalysed by enoyl-[acyl-carrier protein] reductase I: 118031973, 118049800, 118052361; mitochondrial enoyl-[acyl-carrier protein] reductase / trans-2-enoyl-CoA reductase: 118045651.
* Hexadecanoyl-[acp] + Malonyl-[acyl-carrier protein] => 3-Oxostearoyl-[acp]. Hexadecanoyl-[acp] + Malonyl-[acyl-carrier protein] <=> 3-Oxostearoyl-[acp] + Acyl-carrier protein + CO2 (R07762, EC 2.3.1.179). Catalysed by 3-oxoacyl-[acyl-carrier-protein] synthase II: 118034278, 118048110, 118050819, 118054779, 118056696, 118057673.
* 3-Oxostearoyl-[acp] <=> (3R)-3-Hydroxyoctadecanoyl-[acyl-carrier protein]. 3-Oxostearoyl-[acp] + NADPH + H+ <=> (3R)-3-Hydroxyoctadecanoyl-[acyl-carrier protein] + NADP+ (R07763, EC 1.1.1.100). Catalysed by 3-oxoacyl-[acyl-carrier protein] reductase: 118036411, 118036413, 118048816, 118053425, 118056729.
* (3R)-3-Hydroxyoctadecanoyl-[acyl-carrier protein] <=> (2E)-Octadecenoyl-[acp]. (3R)-3-Hydroxyoctadecanoyl-[acyl-carrier protein] <=> (2E)-Octadecenoyl-[acp] + H2O (R07764, EC 2.3.1.-, 4.2.1.-). Catalysed by 3-hydroxyacyl-[acyl-carrier-protein] dehydratase: 118046076.
* (2E)-Octadecenoyl-[acp] <=> Octadecanoyl-[acyl-carrier protein]. (2E)-Octadecenoyl-[acp] + NADH + H+ <=> Octadecanoyl-[acyl-carrier protein] + NAD+ (R07765, EC 1.3.1.9). Catalysed by enoyl-[acyl-carrier protein] reductase I: 118031973, 118049800, 118052361.
* Octadecanoyl-[acyl-carrier protein] => Oleoyl-[acyl-carrier protein]. Octadecanoyl-[acyl-carrier protein] + 2 Reduced ferredoxin + Oxygen + 2 H+ <=> Oleoyl-[acyl-carrier protein] + 2 Oxidized ferredoxin + 2 H2O (R03370, EC 1.14.19.2). Catalysed by acyl-[acyl-carrier protein] desaturase: 118029217, 118043142, 118043144, 118050355, 118055803.
* Oleoyl-[acyl-carrier protein] => (9Z)-Octadecenoic acid. Oleoyl-[acyl-carrier protein] + H2O <=> Acyl-carrier protein + (9Z)-Octadecenoic acid (R02814, EC 3.1.2.14). Catalysed by fatty acyl-ACP thioesterase A: 118049918.
* Octadecanoyl-[acyl-carrier protein] => Octadecanoic acid. Octadecanoyl-[acyl-carrier protein] + H2O <=> Acyl-carrier protein + Octadecanoic acid (R08163, EC 3.1.2.14). Catalysed by fatty acyl-ACP thioesterase A: 118049918.
* Octanoyl-[acp] => Octanoic acid. Octanoyl-[acp] + H2O <=> Acyl-carrier protein + Octanoic acid (R08157, EC 3.1.2.21). Catalysed by fatty acyl-ACP thioesterase B: 118031742, 118044656, 118047982, 118050679, 118054123, 118057544.
* Decanoyl-[acp] => Decanoic acid. Decanoyl-[acp] + H2O <=> Acyl-carrier protein + Decanoic acid (R08158, EC 3.1.2.21). Catalysed by fatty acyl-ACP thioesterase B: 118031742, 118044656, 118047982, 118050679, 118054123, 118057544.
* Dodecanoyl-[acyl-carrier protein] => Dodecanoic acid. Dodecanoyl-[acyl-carrier protein] + H2O <=> Acyl-carrier protein + Dodecanoic acid (R04014, EC 3.1.2.14, 3.1.2.21). Catalysed by fatty acyl-ACP thioesterase B: 118031742, 118044656, 118047982, 118050679, 118054123, 118057544.
* Tetradecanoyl-[acp] => Tetradecanoic acid. Tetradecanoyl-[acp] + H2O <=> Acyl-carrier protein + Tetradecanoic acid (R08159, EC 3.1.2.14). Catalysed by fatty acyl-ACP thioesterase B: 118031742, 118044656, 118047982, 118050679, 118054123, 118057544.
* Hexadecanoyl-[acp] => Hexadecanoic acid. Hexadecanoyl-[acp] + H2O <=> Acyl-carrier protein + Hexadecanoic acid (R01706, EC 3.1.2.14). Catalysed by fatty acyl-ACP thioesterase B: 118031742, 118044656, 118047982, 118050679, 118054123, 118057544.
* Hexadecanoyl-[acp] => Hexadecenoyl-[acyl-carrier protein]. Hexadecanoyl-[acp] + 2 Reduced ferredoxin + Oxygen + 2 H+ <=> Hexadecenoyl-[acyl-carrier protein] + 2 Oxidized ferredoxin + 2 H2O (R08161, EC 1.14.19.2). Catalysed by acyl-[acyl-carrier protein] desaturase: 118029217, 118043142, 118043144, 118050355, 118055803.
* Hexadecenoyl-[acyl-carrier protein] => (9Z)-Hexadecenoic acid. Hexadecenoyl-[acyl-carrier protein] + H2O <=> Acyl-carrier protein + (9Z)-Hexadecenoic acid (R08162, EC 3.1.2.14). Catalysed by fatty acyl-ACP thioesterase A: 118049918.
* Long-chain fatty acid => Long-chain acyl-CoA. ATP + Long-chain fatty acid + CoA <=> AMP + Diphosphate + Long-chain acyl-CoA (R00390, EC 6.2.1.3). Catalysed by long-chain-fatty-acid---CoA ligase: 118029303, 118033652, 118034070, 118041076, 118043957, 118044196, 118046350, 118046895, 118048717, 118055196, 118058713, 118060787.
* Malonate => Malonyl-CoA. ATP + Malonate + CoA <=> AMP + Diphosphate + Malonyl-CoA (R12300, EC 6.2.1.76, 6.2.1.-). Catalysed by malonyl-CoA/methylmalonyl-CoA synthetase: 118046205.
* Long-chain acyl-[acyl-carrier protein] => Long-chain fatty acid. Long-chain acyl-[acyl-carrier protein] + H2O <=> Acyl-carrier protein + Long-chain fatty acid (R12329, EC 3.1.2.14, 3.1.2.21). Catalysed by fatty acyl-ACP thioesterase B: 118031742, 118044656, 118047982, 118050679, 118054123, 118057544; fatty acyl-ACP thioesterase A: 118049918.

## Modules complete in this genome
* beta-Oxidation, acyl-CoA synthesis (M00086)
* Fatty acid biosynthesis, initiation (M00082)
* Fatty acid biosynthesis, elongation (M00083)
